D-glucarate degradation in Alicycliphilus denitrificans K601

Class: Carbohydrate acid metabolism. Proteins placed by automatic annotation (unreviewed entries).

Sub-pathway: 2,5-dioxopentanoate from D-glucarate
Step 2 of 2: 5-dehydro-4-deoxyglucarate dehydratase (EC 4.2.1.41). Genes: Alide2_2886 (F4G4W1)
  5-dehydro-4-deoxy-D-glucarate + H(+) = 2,5-dioxopentanoate + CO2 + H2O [RHEA:24608]
